One subsystem of EMBL GEMs Methylomonas methanica MC09, a genome-scale metabolic model of Methylomonas methanica MC09: 5 reactions and 3 genes.
The model file names no subsystems; reactions are grouped by the subsystem or pathway that their identifiers have in BiGG, VMH, KEGG or MetaCyc, so a group may be only a fragment of its pathway.

- ATP + Deamino-NAD+ + L-Glutamine + H2O => AMP + L-Glutamate + H+ + Nicotinamide adenine dinucleotide + Diphosphate in the cytosol. Nicotinate-mononucleotide adenylyltransferase (EC 6.3.5.1), encoded by WP_013817255.1.
- H2O + NMN => Phosphate + N Ribosylnicotinamide C11H15N2O5 in the cytosol. Nicotinamide ribonucleotide phosphohydrolase (EC 3.1.3.5), encoded by WP_013819314.1 or WP_013820863.1.
- Phosphate + N Ribosylnicotinamide C11H15N2O5 <=> H+ + Nicotinamide + Alpha-D-Ribose 1-phosphate in the cytosol. Purine nucleoside phosphorylase (EC 2.4.2.1), no gene assigned.
- H+ + Nicotinate + Alpha-D-Ribose 1-phosphate => Phosphate + Nicotinate D-ribonucleoside in the cytosol. Nucleotide phosphatase (EC 2.4.2.1), no gene assigned.
- ATP + Nicotinate D-ribonucleoside => ADP + H+ + Nicotinate D-ribonucleotide in the cytosol. Nicotinate D-ribonucleotide synthase (ATP) (EC 2.7.1.173), encoded by WP_013819314.1 or WP_013820863.1.

Genes: WP_013817255.1, WP_013819314.1, WP_013820863.1

Subsystem: NAD Metabolism